# beta-Alanine metabolism - Geobacillus genomosp. 3
KEGG pathway gjf00410
Organism: Geobacillus genomosp. 3 (Prokaryotes > Bacteria > Bacilli > Geobacillus)
Genes are placed on KEGG's reference pathway by orthology. The organism may not use every step.
Class: Metabolism > Metabolism of other amino acids

[Reactions]
* Propanoyl-CoA <=> Propenoyl-CoA. Electron-transferring flavoprotein + Propanoyl-CoA <=> Reduced electron-transferring flavoprotein + Propenoyl-CoA (R04432, EC 1.3.8.1). Catalysed by butyryl-CoA dehydrogenase: M493_17750.
* Propenoyl-CoA <=> 3-Hydroxypropionyl-CoA. 3-Hydroxypropionyl-CoA <=> Propenoyl-CoA + H2O (R03045, EC 4.2.1.17). Catalysed by enoyl-CoA hydratase: M493_10445.
* 3-Oxopropanoate => Acetyl-CoA. 3-Oxopropanoate + CoA + NAD+ <=> Acetyl-CoA + CO2 + NADH + H+ (R00705, EC 1.2.1.18, 1.2.1.27). Catalysed by malonate-semialdehyde dehydrogenase (acetylating) / methylmalonate-semialdehyde dehydrogenase: M493_10060.
* 3-Oxopropanoate => Acetyl-CoA. 3-Oxopropanoate + CoA + NADP+ <=> Acetyl-CoA + CO2 + NADPH + H+ (R00706, EC 1.2.1.18). Catalysed by malonate-semialdehyde dehydrogenase (acetylating) / methylmalonate-semialdehyde dehydrogenase: M493_10060.
* beta-Alanine => Pantothenate. ATP + (R)-Pantoate + beta-Alanine <=> AMP + Diphosphate + Pantothenate (R02473, EC 6.3.2.1). Catalysed by pantoate--beta-alanine ligase: M493_11210.
* L-Aspartate => beta-Alanine. L-Aspartate <=> beta-Alanine + CO2 (R00489, EC 4.1.1.11). Catalysed by aspartate 1-decarboxylase: M493_11205.
* 3-Ureidopropionate <=> beta-Alanine. 3-Ureidopropionate + H2O <=> beta-Alanine + CO2 + Ammonia (R00905, EC 3.5.1.6). Catalysed by beta-ureidopropionase / N-carbamoyl-L-amino-acid hydrolase: M493_16935.
* 3-Aminopropanal => beta-Alanine. 3-Aminopropanal + NAD+ + H2O <=> beta-Alanine + NADH + H+ (R00904, EC 1.2.1.3). Catalysed by aldehyde dehydrogenase (NAD+): M493_09120, M493_10435.
* 4-Aminobutyraldehyde => 4-Aminobutanoate. 4-Aminobutyraldehyde + NAD+ + H2O <=> 4-Aminobutanoate + NADH + H+ (R02549, EC 1.2.1.3). Catalysed by aldehyde dehydrogenase (NAD+): M493_09120, M493_10435.

[Compounds on the reference map, across all species]
Acetyl-CoA; L-Aspartate; Malonyl-CoA; beta-Alanine; Propanoyl-CoA; Uracil; L-Histidine; 3-Oxopropanoate; Spermidine; 4-Aminobutanoate; Malonate; Carnosine; 5,6-Dihydrouracil; 4-Aminobutyraldehyde; Spermine; Propynoate; Pantothenate; Propenoyl-CoA; 1,3-Diaminopropane; 3-Hydroxypropanoate; N-Acetyl-beta-alanine; beta-Alanyl-N(pi)-methyl-L-histidine; beta-Alanyl-CoA; 3-Ureidopropionate; D-4'-Phosphopantothenate; Quinolinate; beta-Alanyl-L-arginine; beta-Alanyl-L-lysine; 3-Aminopropanal; 3-Hydroxypropionyl-CoA; beta-Nitropropanoate; 3-Aminopropiononitrile

[Related pathways]
* Fatty acid biosynthesis; Pyrimidine metabolism; Alanine, aspartate and glutamate metabolism; Arginine and proline metabolism; Cyanoamino acid metabolism; Propanoate metabolism; Pantothenate and CoA biosynthesis
